Flagellar assembly - Flagellimonas maritima
KEGG pathway spon02040
Organism: Flagellimonas maritima (Prokaryotes > Bacteria > Bacteroidota > Flagellimonas)
The steps and any description are KEGG's general ones. This genome's genes are matched to them by orthology.
Class: Cellular Processes > Cell motility

[Genes]
- HME9304_02333: RNA polymerase sigma factor RpoS [K03086]
- HME9304_03102: RNA polymerase sigma-G factor [K03086]
- HME9304_03157: RNA polymerase sigma-G factor [K03086]
- HME9304_02074: RNA polymerase sigma-54 factor [K03092]
